One subsystem of EMBL GEMs Erythrobacter litoralis HTCC2594, a genome-scale metabolic model of Erythrobacter litoralis HTCC2594: 14 reactions and 20 genes.
The model file names no subsystems; reactions are grouped by the subsystem or pathway that their identifiers have in BiGG, VMH, KEGG or MetaCyc, so a group may be only a fragment of its pathway.

reaction | equation | compartment | EC | gene rule | PMID
Alanyl aminopeptidase (cys-gly) | Cys-Gly + H2O -> L-Cysteine + Glycine | cytosol | 3.4.13.18 | WP_011413304.1 or WP_011413408.1 or WP_011414698.1 or WP_011415639.1 | -
Cysteine synthase  Thiosulfate | O-Acetyl-L-serine + Reduced thioredoxin + Thiosulfate <-> Acetate + L-Cysteine + H+ + Sulfite + Oxidized thioredoxin | cytosol | 2.5.1.47, 2.5.1.49, 4.2.99.8 | WP_011414108.1 | -
Cysteine Desulfhydrase | L-Cysteine + H2O -> Hydrogen sulfide + Ammonium + Pyruvate | cytosol | 4.4.1.8 | WP_011413348.1 or WP_011414815.1 | -
Cysteine synthase | O-Acetyl-L-serine + Hydrogen sulfide -> Acetate + L-Cysteine + H+ | cytosol | 2.5.1.65 | WP_011413314.1 or WP_011414108.1 | -
Cysteine desulfurase | L-Cysteine -> L-Alanine + Sulfur | cytosol | - | WP_011413408.1 | -
Cysteine synthase | O-Acetyl-L-serine + Hydrogen sulfide -> Acetate + L-Cysteine | cytosol | 2.5.1.47, 2.5.1.65 | WP_011414108.1 | -
Sulfite reductase  NADPH2 | 5 H+ + 3 NADPH + Sulfite -> 3 H2O + Hydrogen sulfide + 3 NADP+ | cytosol | 1.8.1.2 | - | -
Sulfate adenyltransferase | ATP + GTP + H2O + Sulfate -> Adenosine 5'-phosphosulfate + GDP + Phosphate + Diphosphate | cytosol | 2.7.7.4 | WP_011414564.1 or (WP_011415648.1 and WP_011415649.1) | -
Adenylyl-sulfate kinase | Adenosine 5'-phosphosulfate + ATP -> ADP + H+ + 3'-Phosphoadenylyl sulfate | cytosol | 2.7.1.25 | WP_011415591.1 | -
Phosphoadenylyl-sulfate reductase (thioredoxin) | 3'-Phosphoadenylyl sulfate + Reduced thioredoxin -> 2 H+ + Adenosine 3',5'-bisphosphate + Sulfite + Oxidized thioredoxin | cytosol | 1.8.4.8 | WP_011413342.1 or WP_011413943.1 or WP_081432338.1 | -
3',5'-bisphosphate nucleotidase | H2O + Adenosine 3',5'-bisphosphate -> AMP + Phosphate | cytosol | 3.1.3.7 | WP_011413091.1 or WP_011415619.1 | -
Phosphoadenylyl-sulfate reductase (glutaredoxin) | Glutaredoxin (reduced) + 3'-Phosphoadenylyl sulfate -> Glutaredoxin (oxidized) + 2 H+ + Adenosine 3',5'-bisphosphate + Sulfite | cytosol | 1.8.4.8 | WP_011413624.1 or WP_011414218.1 | -
Serine O-acetyltransferase | Acetyl-CoA + L-Serine <-> O-Acetyl-L-serine + CoA | cytosol | 2.3.1.30 | WP_011414689.1 | -
O-acetyl-L-serine sulfhydrylase | O-Acetyl-L-serine + Thiosulfate -> Acetate + S-Sulfo-L-cysteine | cytosol | 2.5.1.47 | WP_011414108.1 | -

Subsystem: Cysteine Metabolism